Glycine, serine, alanine, and threonine metabolism in Marinobacterium rhizophilum DSM 18822
Subsystem of EMBL GEMs Marinobacterium rhizophilum DSM 18822, a genome-scale metabolic model of Marinobacterium rhizophilum DSM 18822. It holds 4 reactions and 4 genes.
The model file names no subsystems; reactions are grouped by the subsystem or pathway that their identifiers have in BiGG, VMH, KEGG or MetaCyc, so a group may be only a fragment of its pathway.

- L-2-Amino-3-oxobutanoate + CoA => Acetyl-CoA + Glycine in the cytosol. Glycine C acetyltransferase  irreversible (EC 2.3.1.37), encoded by WP_020683060.1.
- L-Homoserine + NAD+ <=> L-Aspartate 4-semialdehyde + H+ + NADH in the cytosol. HSDx (EC 1.1.1.3), encoded by WP_020682898.1.
- L-Allo-threonine => Acetaldehyde + Glycine in the cytosol. L-allo-Threonine Aldolase (EC 4.1.2.5), encoded by WP_020682072.1 or WP_026291762.1.
- L-Threonine => Acetaldehyde + Glycine in the cytosol. Threonine aldolase (EC 4.1.2.5), encoded by WP_020682072.1 or WP_026291762.1.